Menaquinone biosynthesis in Fructilactobacillus lindneri DSM 20690 = JCM 11027

Class: Quinol/quinone metabolism. Proteins placed by automatic annotation (unreviewed entries).

Member: o-succinylbenzoate--CoA ligase (EC 6.2.1.26). Genes: menE (IV52_GL001131, A0A0R2JNW2)
  2-succinylbenzoate + ATP + CoA = 2-succinylbenzoyl-CoA + AMP + diphosphate [RHEA:17009]
Member: 1,4-dihydroxy-2-naphthoyl-CoA synthase (EC 4.1.3.36). Genes: menB (IV52_GL001130, A0A0R2JNZ9)
  2-succinylbenzoyl-CoA + H(+) = 1,4-dihydroxy-2-naphthoyl-CoA + H2O [RHEA:26562]
